Ubiquinone and other terpenoid-quinone biosynthesis - Aspergillus puulaauensis
KEGG pathway apuu00130
Organism: Aspergillus puulaauensis (Eukaryotes > Fungi > Ascomycetes > Eurotiomycetes)
The steps and any description are KEGG's general ones. This genome's genes are matched to them by orthology.
Class: Metabolism > Metabolism of cofactors and vitamins

[Ubiquinone biosynthesis, eukaryotes, 4-hydroxybenzoate + polyprenyl-PP => ubiquinone (module M00128, complete in this genome)]
1) 4-Hydroxybenzoate + all-trans-Polyprenyl diphosphate => 4-Hydroxy-3-polyprenylbenzoate. all-trans-Polyprenyl diphosphate + 4-Hydroxybenzoate <=> 4-Hydroxy-3-polyprenylbenzoate + Diphosphate (R05000, EC 2.5.1.39). Catalysed by 4-hydroxybenzoate polyprenyltransferase: COQ2 (APUU_70470A).
2) 4-Hydroxy-3-polyprenylbenzoate => 3,4-Dihydroxy-5-polyprenylbenzoate. 4-Hydroxy-3-polyprenylbenzoate + 2 Reduced [2Fe-2S] ferredoxin + Oxygen + 2 H+ <=> 3,4-Dihydroxy-5-polyprenylbenzoate + 2 Oxidized [2Fe-2S] ferredoxin + H2O (R08770, EC 1.14.15.45). Catalysed by 4-hydroxy-3-polyprenylbenzoate 5-hydroxylase / 2-methoxy-6-polyprenylphenol 4-hydroxylase: COQ6 (APUU_60287A).
3) 3,4-Dihydroxy-5-polyprenylbenzoate => 3-Methoxy-4-hydroxy-5-polyprenylbenzoate. 3,4-Dihydroxy-5-polyprenylbenzoate + S-Adenosyl-L-methionine <=> 3-Methoxy-4-hydroxy-5-polyprenylbenzoate + S-Adenosyl-L-homocysteine (R08771, EC 2.1.1.114). Catalysed by polyprenyldihydroxybenzoate methyltransferase / 3-demethylubiquinol 3-O-methyltransferase: COQ3 (APUU_21053A).
4) 3-Methoxy-4-hydroxy-5-polyprenylbenzoate => 2-Polyprenyl-6-methoxyphenol. 3-Methoxy-4-hydroxy-5-polyprenylbenzoate <=> 2-Polyprenyl-6-methoxyphenol + CO2 (R08772, EC 4.1.1.130). Catalysed by 4-hydroxy-3-methoxy-5-polyprenylbenzoate decarboxylase: COQ4 (APUU_31140A).
5) 2-Polyprenyl-6-methoxyphenol => 2-Methoxy-6-all-trans-polyprenyl-1,4-benzoquinol. 2-Polyprenyl-6-methoxyphenol + 2 Reduced [2Fe-2S] ferredoxin + Oxygen + 2 H+ <=> 2-Methoxy-6-all-trans-polyprenyl-1,4-benzoquinol + 2 Oxidized [2Fe-2S] ferredoxin + H2O (R13426, EC 1.14.15.46). Catalysed by 4-hydroxy-3-polyprenylbenzoate 5-hydroxylase / 2-methoxy-6-polyprenylphenol 4-hydroxylase: COQ6.
6) 2-Methoxy-6-all-trans-polyprenyl-1,4-benzoquinol => 5-Methoxy-2-methyl-3-(all-trans-polyprenyl)benzene-1,4-diol. S-Adenosyl-L-methionine + 2-Methoxy-6-all-trans-polyprenyl-1,4-benzoquinol <=> S-Adenosyl-L-homocysteine + 5-Methoxy-2-methyl-3-(all-trans-polyprenyl)benzene-1,4-diol (R09737, EC 2.1.1.201). Catalysed by 2-methoxy-6-polyprenyl-1,4-benzoquinol methylase: COQ5 (APUU_21370A).
7) 5-Methoxy-2-methyl-3-(all-trans-polyprenyl)benzene-1,4-diol <=> 2-Polyprenyl-3-methyl-6-methoxy-1,4-benzoquinone. Reaction R13456. No gene is listed for this step.
8) 2-Polyprenyl-3-methyl-6-methoxy-1,4-benzoquinone => 2-Polyprenyl-3-methyl-5-hydroxy-6-methoxy-1,4-benzoquinone. 2-Polyprenyl-3-methyl-6-methoxy-1,4-benzoquinone + NADH + Oxygen <=> 2-Polyprenyl-3-methyl-5-hydroxy-6-methoxy-1,4-benzoquinone + NAD+ + H2O (R13408, EC 1.14.13.253). Catalysed by 3-demethoxyubiquinone 3-hydroxylase (NADH): APUU_70773A.
9) 2-Polyprenyl-3-methyl-5-hydroxy-6-methoxy-1,4-benzoquinone <=> Ubiquinone. 2-Polyprenyl-3-methyl-5-hydroxy-6-methoxy-1,4-benzoquinone + S-Adenosyl-L-methionine <=> Ubiquinone + S-Adenosyl-L-homocysteine (R08781, EC 2.1.1.64). Catalysed by polyprenyldihydroxybenzoate methyltransferase / 3-demethylubiquinol 3-O-methyltransferase: COQ3.

[Further reactions]
- 4-Hydroxy-3-polyprenylbenzoate => 2-Polyprenylphenol. 2-Polyprenylphenol + CO2 <=> 4-Hydroxy-3-polyprenylbenzoate (R04985, EC 4.1.1.98). Catalysed by flavin prenyltransferase: PAD1 (APUU_80778A).
- Phylloquinone => Phylloquinol. Phylloquinone + NADH + H+ <=> Phylloquinol + NAD+ (R03816, EC 1.6.5.2). Catalysed by NAD(P)H dehydrogenase (quinone): ALTA7 (APUU_11818S).
- Menaquinone => Menaquinol. Menaquinone + H+ + NADH <=> Menaquinol + NAD+ (R02964, EC 1.6.5.2). Catalysed by NAD(P)H dehydrogenase (quinone): ALTA7.
- L-Tyrosine => 3-(4-Hydroxyphenyl)pyruvate. L-Tyrosine + 2-Oxoglutarate <=> 3-(4-Hydroxyphenyl)pyruvate + L-Glutamate (R00734, EC 2.6.1.5, 2.6.1.57). Catalysed by aromatic amino acid aminotransferase I / 2-aminoadipate transaminase: ARO8_2 (APUU_51301A).
- 3-(4-Hydroxyphenyl)pyruvate => Homogentisate. 3-(4-Hydroxyphenyl)pyruvate + Oxygen <=> Homogentisate + CO2 (R02521, EC 1.13.11.27). Catalysed by 4-hydroxyphenylpyruvate dioxygenase: APUU_21175A, APUU_30022A, APUU_30051A.
- 4-Coumarate => p-Coumaroyl-CoA. ATP + 4-Coumarate + CoA <=> AMP + Diphosphate + p-Coumaroyl-CoA (R01616, EC 6.2.1.12). Catalysed by 4-coumarate--CoA ligase: APUU_11376A.
- 2-Hexaprenyl-3-methyl-5-hydroxy-6-methoxy-1,4-benzoquinone => Ubiquinone. 2-Hexaprenyl-3-methyl-5-hydroxy-6-methoxy-1,4-benzoquinone + S-Adenosyl-L-methionine <=> Ubiquinone-6 + S-Adenosyl-L-homocysteine (R02175, EC 2.1.1.64). Catalysed by polyprenyldihydroxybenzoate methyltransferase / 3-demethylubiquinol 3-O-methyltransferase: COQ3.
- S-Adenosyl-L-methionine + 3-Demethylubiquinone-9 <=> S-Adenosyl-L-homocysteine + Ubiquinone-9 (R07235, EC 2.1.1.64). Catalysed by polyprenyldihydroxybenzoate methyltransferase / 3-demethylubiquinol 3-O-methyltransferase: COQ3.
- 2-Polyprenyl-6-methoxyphenol + Oxygen <=> 2-Polyprenyl-6-methoxy-1,4-benzoquinone + H2O (R08773, EC 1.14.13.-). Catalysed by 4-hydroxy-3-polyprenylbenzoate 5-hydroxylase / 2-methoxy-6-polyprenylphenol 4-hydroxylase: COQ6.
- 2-Polyprenyl-6-methoxy-1,4-benzoquinone + S-Adenosyl-L-methionine <=> 2-Polyprenyl-3-methyl-6-methoxy-1,4-benzoquinone + S-Adenosyl-L-homocysteine (R08774). Catalysed by 2-methoxy-6-polyprenyl-1,4-benzoquinol methylase: COQ5.

[Modules complete in this genome]
- Ubiquinone biosynthesis, eukaryotes, 4-hydroxybenzoate + polyprenyl-PP => ubiquinone (M00128)
